N-acetylneuraminate degradation in Gibbsiella quercinecans

Class: Amino-sugar metabolism. Proteins placed by automatic annotation (unreviewed entries).

Sub-pathway: D-fructose 6-phosphate from N-acetylneuraminate
Step 3 of 5: N-acylglucosamine-6-phosphate 2-epimerase (EC 5.1.3.9). Genes: nanE (AWC35_18010, A0A250B4T5)
  an N-acyl-D-glucosamine 6-phosphate = an N-acyl-D-mannosamine 6-phosphate [RHEA:23932]
Step 5 of 5: glucosamine-6-phosphate deaminase (EC 3.5.99.6). Genes: nagB (AWC35_05560, A0A250AXZ8)
  alpha-D-glucosamine 6-phosphate + H2O = beta-D-fructose 6-phosphate + NH4(+) [RHEA:12172]
